L-tryptophan degradation via kynurenine pathway in Petasospora fabianii

Class: Amino-acid degradation. Proteins placed by automatic annotation (unreviewed entries).

Sub-pathway: L-kynurenine from L-tryptophan
Step 2 of 2: arylformamidase (EC 3.5.1.9). Genes: BNA7 (BON22_0739, A0A1V2LD67)
  N-formyl-L-kynurenine + H2O = L-kynurenine + formate + H(+) [RHEA:13009]
